L-methionine biosynthesis via de novo pathway in Heterorhabditis bacteriophora

Class: Amino-acid biosynthesis. Proteins placed by automatic annotation (unreviewed entries).

Sub-pathway: L-methionine from L-homocysteine (MetH route)
Step 1 of 1: methionine synthase (EC 2.1.1.13). Genes: A0A1I7XF42
  (6S)-5-methyl-5,6,7,8-tetrahydrofolate + L-homocysteine = (6S)-5,6,7,8-tetrahydrofolate + L-methionine [RHEA:11172]
